Complex: Predicted complex ALB1-ARX1
Organism: Saccharomyces cerevisiae S288C
Complex Portal accession: CPX-27595

Components:
1. ALB1 (Ribosome biogenesis protein ALB1, UniProt P47019)
2. ARX1 (Probable metalloprotease ARX1, UniProt Q03862)

Evidence: machine learning method evidence used in automatic assertion (ECO:0008004)